1-deoxy-D-xylulose 5-phosphate biosynthesis in Nitrosomonas communis

Class: Metabolic intermediate biosynthesis. Proteins placed by automatic annotation (unreviewed entries).

Sub-pathway: 1-deoxy-D-xylulose 5-phosphate from D-glyceraldehyde 3-phosphate and pyruvate
Step 1 of 1: 1-deoxy-D-xylulose-5-phosphate synthase (EC 2.2.1.7). Genes: dxs (AAW31_17785, A0A0F7KFN5), dxs (SAMN05421863_102022, A0A1I4PGS3)
  D-glyceraldehyde 3-phosphate + pyruvate + H(+) = 1-deoxy-D-xylulose 5-phosphate + CO2 [RHEA:12605]
